Aminobenzoate degradation - Oceanobacillus zhaokaii
KEGG pathway ocn00627
Organism: Oceanobacillus zhaokaii (Prokaryotes > Bacteria > Bacilli > Oceanobacillus)
Projected from a reference pathway through KEGG orthologs, so not all of it need apply to this organism.
Class: Metabolism > Xenobiotics biodegradation and metabolism

[Reactions]
  Links Ferulate and Feruloyl-CoA. Ferulate + CoA + ATP <=> Feruloyl-CoA + Products of ATP breakdown (R05744, EC 6.2.1.34). Catalysed by trans-feruloyl-CoA synthase: menE (CUC15_04010), CUC15_04070.
  Benzamide => Benzoate. Benzamide + H2O <=> Benzoate + Ammonia (R05590, EC 3.5.1.4). Catalysed by amidase: CUC15_03800, CUC15_06520.
